Unassigned in Acidovorax caeni R 24608
Subsystem of AGORA2 Acidovorax caeni R 24608, a genome-scale metabolic model of Acidovorax caeni R 24608, version 2.01. It holds 5 reactions and 4 genes.

- ATP + H+ + Propionate => Propinol adenylate + Diphosphate in the cytosol. Propanoate:CoA ligase (AMP-forming) irreversible, encoded by BN2503_RS13075.
- Propinol adenylate + CoA <=> AMP + H+ + Propanoyl-CoA in the cytosol. Propinol Adenylate:Coa Ligase (AMP-Forming) Ec:6.2.1.17 Ec:6.2.1.1, encoded by BN2503_RS13075. MetaNetX MNXR5630.
- ATP + D-glycerate => 3-Phospho-D-glycerate + ADP + H+ in the cytosol. ATP:(R)-Glycerate 3-Phosphotransferase Ec:2.7.1.31, encoded by BN2503_RS05180. MetaNetX MNXR2756.
- Isocitrate + NADP+ <=> oxalatosuccinate(3-) + H+ + NADPH in the cytosol. Isocitrate:NADP+ Oxidoreductase (Decarboxylating) Ec:1.1.1.42, encoded by BN2503_RS07165 or BN2503_RS07150. KEGG R01899; MetaNetX MNXR105340.
- oxalatosuccinate(3-) + H+ => 2-Oxoglutarate + CO2 in the cytosol. Oxalosuccinate:NADP+ Oxidoreductase (Decarboxylating) Ec:1.1.1.42, encoded by BN2503_RS07165 or BN2503_RS07150. KEGG R00268; MetaNetX MNXR105305.

Genes: BN2503_RS07165, BN2503_RS07150, BN2503_RS13075, BN2503_RS05180